Glucosinolate biosynthesis in Zea mays
Subsystem of Path2Models BMID000000140835, a genome-scale metabolic model of Zea mays. It holds 3 reactions and 5 genes.
The model assigns no subsystems; reactions are grouped by the KEGG pathway of their KEGG reaction, so a group may be only a fragment of its pathway. Arrows are two-way because the pipeline did not curate directions.

1. L-Valine:2-oxoglutarate aminotransferase (MNXR32586_i), EC 2.6.1.42, 2.6.1.6
   3-methyl-2-oxobutanoate + L-glutamate <-> L-valine zwitterion + 2-oxoglutarate  (intracellular)
   Genes: LOC100191754 or LOC100192017 or LOC100192912 or LOC100281255 or LOC100283367
   KEGG R01214

2. L-Isoleucine:2-oxoglutarate aminotransferase (MNXR31743_i), EC 2.6.1.42, 2.6.1.67
   2-oxoglutarate + L-isoleucine zwitterion <-> (S)-3-methyl-2-oxovalerate + L-glutamate  (intracellular)
   Genes: LOC100191754 or LOC100192017 or LOC100192912 or LOC100281255 or LOC100283367
   KEGG R02199

3. L-Leucine:2-oxoglutarate aminotransferase (MNXR31792_i), EC 2.6.1.42, 2.6.1.6, 2.6.1.67
   4-methyl-2-oxopentanoate + L-glutamate <-> L-leucine zwitterion + 2-oxoglutarate  (intracellular)
   Genes: LOC100191754 or LOC100192017 or LOC100192912 or LOC100281255 or LOC100283367
   KEGG R01090

Genes: LOC100191754, LOC100192017, LOC100192912, LOC100281255, LOC100283367